Cobalamine/B12 biosynthesis in Basfia succiniciproducens JF4016

Genome GCF_011455875.1 (Gammaproteobacteria); 1 of 24 orthologous groups present.

- CysG, Uroporphyrinogen-III C-methyltransferase (COG0007; EC 2.1.1.107): A4G13_RS03925 (WP_090653846.1, 476 aa)
  uroporphyrinogen III + 2 S-adenosyl-L-methionine = precorrin-2 + 2 S-adenosyl-L-homocysteine + H(+)
Not found in this genome: CobF (COG2243), CobJ (COG1010), CobM (COG2875), CobK (COG2099), CobL (COG2241), CobL (COG2242), CobH (COG2082), CobB (COG1797), CobN (COG1429), CobT2 (COG4547), BtuR (COG2109), PduO (COG2096), CobQ (COG1492), CbiB (COG1270), CobY (COG2266), CobU (COG2087), CobS (COG0368), CbiK (COG4822), SirB (COG2138), CbiG (COG2073), CbiD (COG1903), CobT (COG2038), CbiZ (COG1865)
